# Proteasome - Streptomyces leeuwenhoekii
KEGG pathway sle03050
Organism: Streptomyces leeuwenhoekii (Prokaryotes > Bacteria > Actinomycetota > Streptomyces)
Derived from the reference map by orthology, which does not show that the pathway is active here.
Class: Genetic Information Processing > Folding, sorting and degradation

Genes
sle_54700: Proteasome-associated ATPase [K13527]
sle_54740: Proteasome subunit alpha [K03432; EC 3.4.25.1]
sle_54730: Proteasome subunit beta 2 [K03433; EC 3.4.25.1]
